A KEGG organism pathway
Organism: Bordetella holmesii ATCC 51541 (Prokaryotes > Bacteria > Betaproteobacteria > Bordetella)
The steps and any description are KEGG's general ones. This genome's genes are matched to them by orthology.

## Reactions
D-Glucose 1-phosphate => dTDP-glucose. dTTP + D-Glucose 1-phosphate <=> Diphosphate + dTDP-glucose (R02328, EC 2.7.7.24). Catalysed by glucose-1-phosphate thymidylyltransferase: rfbA (D560_1298).
dTDP-glucose => dTDP-4-oxo-6-deoxy-D-glucose. dTDP-glucose <=> dTDP-4-oxo-6-deoxy-D-glucose + H2O (R06513, EC 4.2.1.46). Catalysed by dTDP-glucose 4,6-dehydratase: rfbB (D560_1300).

Name of this pathway: Acarbose and validamycin biosynthesis - Bordetella holmesii ATCC 51541
KEGG pathway bho00525
Class: Metabolism > Biosynthesis of other secondary metabolites
